# Virion - Human immunodeficiency virus - Neomonachus schauinslandi (Hawaiian monk seal)
KEGG pathway nsu03260
Organism: Neomonachus schauinslandi (Hawaiian monk seal) (Eukaryotes > Animals > Mammals > Carnivora)
Genes are placed on KEGG's reference pathway by orthology. The organism may not use every step.
Class: Genetic Information Processing > Information processing in viruses

Genes
  110574370: C-C chemokine receptor type 5 [K04180]
  CXCR4 (110585658): C-X-C chemokine receptor type 4 isoform X1 [K04189]
  CD4 (110580959): T-cell surface glycoprotein CD4 [K06454]
  110593796: CD209 antigen-like protein E isoform X1 [K06563]
